A KEGG organism pathway
Organism: Micromonas commoda (Eukaryotes > Plants > Green algae > Mamiellophyceae)
The steps and any description are KEGG's general ones. This genome's genes are matched to them by orthology.

Reaction sequence 1 (genes listed for only part of it):
1. Geranylgeranyl diphosphate => Prephytoene diphosphate. 2 Geranylgeranyl diphosphate <=> Diphosphate + Prephytoene diphosphate (R02065, EC 2.5.1.32). Catalysed by 15-cis-phytoene synthase: PSY1 (MICPUN_85839), MICPUN_98246.
2. Prephytoene diphosphate => 15-cis-Phytoene. Prephytoene diphosphate <=> Diphosphate + 15-cis-Phytoene (R04218, EC 2.5.1.32). Catalysed by 15-cis-phytoene synthase: PSY1, MICPUN_98246.
3. 15-cis-Phytoene => 15,9'-dicis-Phytofluene. 15-cis-Phytoene + Plastoquinone <=> 15,9'-dicis-Phytofluene + Plastoquinol (R09653, EC 1.3.5.5). Catalysed by 15-cis-phytoene desaturase: PDS1 (MICPUN_104873), PDS2 (MICPUN_96647).
4. 15,9'-dicis-Phytofluene => 9,15,9'-tricis-zeta-Carotene. 15,9'-dicis-Phytofluene + Plastoquinone <=> 9,15,9'-tricis-zeta-Carotene + Plastoquinol (R09654, EC 1.3.5.5). Catalysed by 15-cis-phytoene desaturase: PDS1, PDS2.
5. 9,15,9'-tricis-zeta-Carotene => 9,9'-dicis-zeta-Carotene. Reaction R09655. No gene is listed for this step.
6. 9,9'-dicis-zeta-Carotene => 7,9,9'-tricis-Neurosporene. Reaction R09656. No gene is listed for this step.
7. 7,9,9'-tricis-Neurosporene => 7,9,7',9'-tetracis-Lycopene. Reaction R09658. No gene is listed for this step.
8. 7,9,7',9'-tetracis-Lycopene => Lycopene. Reaction R07512. No gene is listed for this step.
9. From the product of step 2: 15-cis-Phytoene => all-trans-Phytofluene. 15-cis-Phytoene + Acceptor <=> all-trans-Phytofluene + Reduced acceptor (R09692, EC 1.3.99.30). Catalysed by phytoene desaturase (3,4-didehydrolycopene-forming): MICPUN_85926.
10. all-trans-Phytofluene => all-trans-zeta-Carotene. all-trans-Phytofluene + Acceptor <=> all-trans-zeta-Carotene + Reduced acceptor (R04787, EC 1.3.5.5, 1.3.99.30). Catalysed by 15-cis-phytoene desaturase: PDS1, PDS2; phytoene desaturase (3,4-didehydrolycopene-forming): MICPUN_85926.
11. all-trans-zeta-Carotene => all-trans-Neurosporene. all-trans-zeta-Carotene + Reduced acceptor + Oxygen <=> all-trans-Neurosporene + 2 H2O + Acceptor (R04798, EC 1.3.99.30). Catalysed by phytoene desaturase (3,4-didehydrolycopene-forming): MICPUN_85926.
12. all-trans-Neurosporene => Lycopene. all-trans-Neurosporene + Reduced acceptor + Oxygen <=> Lycopene + Acceptor + 2 H2O (R04800, EC 1.3.99.30). Catalysed by phytoene desaturase (3,4-didehydrolycopene-forming): MICPUN_85926.

Reaction sequence 2:
1. Violaxanthin => Antheraxanthin. Violaxanthin + Ascorbate <=> Antheraxanthin + Dehydroascorbate + H2O (R07178, EC 1.23.5.1). Catalysed by violaxanthin de-epoxidase: VDE (MICPUN_104842).
2. Antheraxanthin => Zeaxanthin. Antheraxanthin + Ascorbate <=> Zeaxanthin + Dehydroascorbate + H2O (R07179, EC 1.23.5.1). Catalysed by violaxanthin de-epoxidase: VDE.
3. Zeaxanthin => Antheraxanthin. Zeaxanthin + 2 Reduced ferredoxin + 2 H+ + Oxygen <=> Antheraxanthin + 2 Oxidized ferredoxin + H2O (R06946, EC 1.14.15.21). Catalysed by zeaxanthin epoxidase: ZEP1 (MICPUN_82567).
4. Antheraxanthin => Violaxanthin. Antheraxanthin + 2 Reduced ferredoxin + 2 H+ + Oxygen <=> Violaxanthin + 2 Oxidized ferredoxin + H2O (R06947, EC 1.14.15.21). Catalysed by zeaxanthin epoxidase: ZEP1.

Reaction sequence 3 (genes listed for only part of it):
1. Lycopene => delta-Carotene. Reaction R06963. No gene is listed for this step.
2. delta-Carotene => alpha-Carotene. Reaction R06962. No gene is listed for this step.
3. alpha-Carotene => Zeinoxanthin. alpha-Carotene + 2 Reduced ferredoxin + H+ + Oxygen <=> Zeinoxanthin + 2 Oxidized ferredoxin + H2O (R07530, EC 1.14.15.24, 1.14.-.-). Catalysed by beta-carotene 3-hydroxylase: MICPUN_76186; beta-ring hydroxylase: MICPUN_59502.
4. Zeinoxanthin => Lutein. Zeinoxanthin + [Reduced NADPH---hemoprotein reductase] + Oxygen <=> Lutein + [Oxidized NADPH---hemoprotein reductase] + H2O (R07531, EC 1.14.14.158). Catalysed by carotenoid epsilon hydroxylase: MICPUN_95887.

Reaction sequence 4 (genes listed for only part of it):
1. Lycopene => gamma-Carotene. Reaction R05341. No gene is listed for this step.
2. gamma-Carotene => beta-Carotene. Reaction R03824. No gene is listed for this step.
3. beta-Carotene => beta-Cryptoxanthin. beta-Carotene + 2 Reduced ferredoxin + H+ + Oxygen <=> beta-Cryptoxanthin + 2 Oxidized ferredoxin + H2O (R07558, EC 1.14.15.24, 1.14.-.-). Catalysed by beta-carotene 3-hydroxylase: MICPUN_76186; beta-ring hydroxylase: MICPUN_59502.
4. beta-Cryptoxanthin => Zeaxanthin. beta-Cryptoxanthin + 2 Reduced ferredoxin + H+ + Oxygen <=> Zeaxanthin + 2 Oxidized ferredoxin + H2O (R07559, EC 1.14.15.24, 1.14.-.-). Catalysed by beta-carotene 3-hydroxylase: MICPUN_76186; beta-ring hydroxylase: MICPUN_59502.

Further reactions:
Canthaxanthin => Phoenicoxanthin. Canthaxanthin + 2 Reduced ferredoxin + H+ + Oxygen <=> Phoenicoxanthin + 2 Oxidized ferredoxin + H2O (R07568, EC 1.14.15.24). Catalysed by beta-carotene 3-hydroxylase: MICPUN_76186.
Phoenicoxanthin => Astaxanthin. Phoenicoxanthin + 2 Reduced ferredoxin + H+ + Oxygen <=> Astaxanthin + 2 Oxidized ferredoxin + H2O (R07572, EC 1.14.15.24). Catalysed by beta-carotene 3-hydroxylase: MICPUN_76186.
Lycopene => 3,4-Dehydrolycopene. Lycopene + Reduced acceptor + Oxygen <=> 3,4-Dehydrolycopene + Acceptor + H2O (R07518, EC 1.3.99.30). Catalysed by phytoene desaturase (3,4-didehydrolycopene-forming): MICPUN_85926.
Prephytoene diphosphate => 15-cis-Phytoene. Prephytoene diphosphate <=> all-trans-Phytoene + Diphosphate (R07270, EC 2.5.1.32). Catalysed by 15-cis-phytoene synthase: PSY1, MICPUN_98246.
15-cis-Phytoene => all-trans-Phytofluene. all-trans-Phytoene + Acceptor <=> all-trans-Phytofluene + Reduced acceptor (R04786, EC 1.3.5.5). Catalysed by 15-cis-phytoene desaturase: PDS1, PDS2.
alpha-Carotene => alpha-Cryptoxanthin. alpha-Carotene + [Reduced NADPH---hemoprotein reductase] + Oxygen <=> alpha-Cryptoxanthin + [Oxidized NADPH---hemoprotein reductase] + H2O (R07850, EC 1.14.14.158). Catalysed by carotenoid epsilon hydroxylase: MICPUN_95887.
alpha-Cryptoxanthin => Lutein. alpha-Cryptoxanthin + 2 Reduced ferredoxin + H+ + Oxygen <=> Lutein + 2 Oxidized ferredoxin + H2O (R07851, EC 1.14.15.24). Catalysed by beta-carotene 3-hydroxylase: MICPUN_76186.
Echinenone => 3'-Hydroxyechinenone. Echinenone + 2 Reduced ferredoxin + H+ + Oxygen <=> 3'-Hydroxyechinenone + 2 Oxidized ferredoxin + H2O (R07561, EC 1.14.15.24). Catalysed by beta-carotene 3-hydroxylase: MICPUN_76186.
3'-Hydroxyechinenone => Adonixanthin. 3'-Hydroxyechinenone + 2 Reduced ferredoxin + H+ + Oxygen <=> Adonixanthin + 2 Oxidized ferredoxin + H2O (R07569, EC 1.14.15.24). Catalysed by beta-carotene 3-hydroxylase: MICPUN_76186.
Echinenone => 3-Hydroxyechinenone. Echinenone + 2 Reduced ferredoxin + H+ + Oxygen <=> 3-Hydroxyechinenone + 2 Oxidized ferredoxin + H2O (R07562, EC 1.14.15.24). Catalysed by beta-carotene 3-hydroxylase: MICPUN_76186.
3-Hydroxyechinenone => Adonixanthin. 3-Hydroxyechinenone + 2 Reduced ferredoxin + H+ + Oxygen <=> Adonixanthin + 2 Oxidized ferredoxin + H2O (R07570, EC 1.14.15.24). Catalysed by beta-carotene 3-hydroxylase: MICPUN_76186.

Name of this pathway: Carotenoid biosynthesis - Micromonas commoda
KEGG pathway mis00906
Class: Metabolism > Metabolism of terpenoids and polyketides

Modules complete in this genome:
Lycopene biosynthesis, geranylgeranyl-PP => lycopene (M00097)
Xanthophyll cycle (M01046)
